Pentose phosphate pathway in Paracoccus lichenicola

Class: Carbohydrate degradation. Proteins placed by automatic annotation (unreviewed entries).

Sub-pathway: D-ribose 5-phosphate from D-ribulose 5-phosphate (non-oxidative stage)
Step 1 of 1: ribose-5-phosphate isomerase (EC 5.3.1.6). Genes: rpiA (GIY56_02185, A0A6L6HKY1)
  aldehydo-D-ribose 5-phosphate = D-ribulose 5-phosphate [RHEA:14657]

Sub-pathway: D-glyceraldehyde 3-phosphate and beta-D-fructose 6-phosphate from D-ribose 5-phosphate and D-xylulose 5-phosphate (non-oxidative stage)
Step 2 of 3: transaldolase (EC 2.2.1.2). Genes: fsa (GIY56_09440, A0A6L6HQA1)
  D-sedoheptulose 7-phosphate + D-glyceraldehyde 3-phosphate = D-erythrose 4-phosphate + beta-D-fructose 6-phosphate [RHEA:17053]

Sub-pathway: D-ribulose 5-phosphate from D-glucose 6-phosphate (oxidative stage)
Step 1 of 3: glucose-6-phosphate dehydrogenase (NADP(+)) (EC 1.1.1.49); glucose-6-phosphate dehydrogenase [NAD(P)(+)] (EC 1.1.1.363). Genes: zwf (GIY56_14120, A0A6L6HT48)
  D-glucose 6-phosphate + NADP(+) = 6-phospho-D-glucono-1,5-lactone + NADPH + H(+) [RHEA:15841]
Step 2 of 3: 6-phosphogluconolactonase (EC 3.1.1.31). Genes: pgl (GIY56_14115, A0A6L6HSZ8)
  6-phospho-D-glucono-1,5-lactone + H2O = 6-phospho-D-gluconate + H(+) [RHEA:12556]
Step 3 of 3: phosphogluconate dehydrogenase (NADP(+)-dependent, decarboxylating) (EC 1.1.1.44). Genes: gndA (GIY56_00420, A0A6L6HKH8)
  6-phospho-D-gluconate + NADP(+) = D-ribulose 5-phosphate + CO2 + NADPH [RHEA:10116]
